Organism: Oryza barthii
Source: ObarthiiCyc enzyme list, placed on PMN pathways by enzyme name (computationally predicted pathway/genome database)

Reaction steps:
1. ethanol + NAD+ <=> acetaldehyde + NADH + H+ (EC 1.1.1.1)
   enzyme: alcohol dehydrogenase, encoded by OBART02G37160, OBART03G06510, OBART03G06520, OBART10G03900, OBART07G22630, OBART02G25330, OBART11G06350, OBART11G06360, OBART11G06370

Genes (9): OBART02G37160, OBART03G06510, OBART03G06520, OBART10G03900, OBART07G22630, OBART02G25330, Adh1, OBART11G06360, OBART11G06370

Pathway name: acetaldehyde biosynthesis I

Identifier: PWY-6333
Synonyms: anoxic acetaldehyde biosynthesis; flooding related acetaldehyde biosynthesis
Pathway class: Acetaldehyde Biosynthesis
Linked pathways: pyruvate -> glycolysis I (from glucose 6-phosphate)
Evidence in the reference record: experimental
References: PMID 12857811

Summary (from the reference record of this pathway):
Acetaldehyde is one of the products that are released by plants into the atmosphere. This compound is reactive and of immense interest to atmospheric chemists, who are not able to account for large amounts of biogenic acetaldehyde [PMID 19538397]. This pathway describes the biosynthesis of acetaldehyde under flooding conditions. Under these conditions acetaldehyde is primarily emmited from the roots. One source of acetaldehyde is ethanol, which is produced under anoxic conditions. The ethanol is reduced to acetaldehyde by alcohol dehydrogenase enzymes. Another source for acetaldehyde is pyruvate. The roots use glycosis as the main source of ATP under flooding, resulting in pyruvate formation. The pyruvate is decarboxylated by the pyruvate decarboxylase (PDC) to form acetaldehyde. Pyruvic decarboxylase (PDC) is essential for the survival of plants under anaerobic conditions [PMID 8806407]. Sequence comparison of cis-regulating signals of acetaldehyde dehydrogenase (adh) from different species such as Nicotiana tabacum, Pisum sativum and Zea mays showed that a short stretch of the promoter region may be involved in the anaerobic regulation of plant adh genes [PMID 3309331].
